# Pentose phosphate pathway - Erythrobacter mangrovi
KEGG pathway emv00030
Organism: Erythrobacter mangrovi (Prokaryotes > Bacteria > Alphaproteobacteria > Erythrobacter)
The steps and any description are KEGG's general ones. This genome's genes are matched to them by orthology.
Only part of this genome's gene assignments is listed here.
Class: Metabolism > Carbohydrate metabolism

Pentose phosphate pathway, non-oxidative phase, fructose-6P => ribose-5P (module M00007, complete in this genome)
Step 1: D-Fructose 6-phosphate + D-Glyceraldehyde 3-phosphate <=> D-Erythrose 4-phosphate + D-Xylulose 5-phosphate (R01067, EC 2.2.1.1). Catalysed by transketolase: tkt (HQR01_08605).
Step 2: D-Erythrose 4-phosphate + D-Fructose 6-phosphate <=> Sedoheptulose 7-phosphate + D-Glyceraldehyde 3-phosphate. Sedoheptulose 7-phosphate + D-Glyceraldehyde 3-phosphate <=> D-Erythrose 4-phosphate + D-Fructose 6-phosphate (R08575, EC 2.2.1.2). Catalysed by transaldolase: fsa (HQR01_02365).
Step 3: Sedoheptulose 7-phosphate + D-Glyceraldehyde 3-phosphate <=> D-Ribose 5-phosphate + D-Xylulose 5-phosphate (R01641, EC 2.2.1.1). Catalysed by transketolase: tkt.
Step 4: D-Xylulose 5-phosphate <=> D-Ribulose 5-phosphate. D-Ribulose 5-phosphate <=> D-Xylulose 5-phosphate (R01529, EC 5.1.3.1). Catalysed by ribulose-phosphate 3-epimerase: HQR01_05275.
Step 5: D-Ribulose 5-phosphate <=> D-Ribose 5-phosphate. D-Ribose 5-phosphate <=> D-Ribulose 5-phosphate (R01056, EC 5.3.1.6). Catalysed by ribose 5-phosphate isomerase B: rpiB (HQR01_09055).

Entner-Doudoroff pathway, glucose-6P => glyceraldehyde-3P + pyruvate (module M00008, complete in this genome)
Step 1: beta-D-Glucose 6-phosphate => D-Glucono-1,5-lactone 6-phosphate. beta-D-Glucose 6-phosphate + NADP+ <=> D-Glucono-1,5-lactone 6-phosphate + NADPH + H+ (R02736, EC 1.1.1.363, 1.1.1.49). Catalysed by glucose-6-phosphate 1-dehydrogenase: zwf (HQR01_12085).
Step 2: D-Glucono-1,5-lactone 6-phosphate => 6-Phospho-D-gluconate. D-Glucono-1,5-lactone 6-phosphate + H2O <=> 6-Phospho-D-gluconate (R02035, EC 3.1.1.31). Catalysed by 6-phosphogluconolactonase: HQR01_12425.
Step 3: 6-Phospho-D-gluconate => 2-Dehydro-3-deoxy-6-phospho-D-gluconate. 6-Phospho-D-gluconate <=> 2-Dehydro-3-deoxy-6-phospho-D-gluconate + H2O (R02036, EC 4.2.1.12). Catalysed by phosphogluconate dehydratase: HQR01_12090.
Step 4: 2-Dehydro-3-deoxy-6-phospho-D-gluconate <=> D-Glyceraldehyde 3-phosphate + Pyruvate (R05605, EC 4.1.2.14). Catalysed by 2-dehydro-3-deoxyphosphogluconate aldolase / (4S)-4-hydroxy-2-oxoglutarate aldolase: eda (HQR01_12100).

Pentose phosphate pathway (Pentose phosphate cycle) (module M00004, partly present)
Step 1: beta-D-Glucose 6-phosphate => D-Glucono-1,5-lactone 6-phosphate. Reaction R02736 (zwf), as in step 1 of module M00008. Alternatively: beta-D-Glucose 6-phosphate + NAD+ <=> D-Glucono-1,5-lactone 6-phosphate + NADH + H+ (R10907, EC 1.1.1.363). Catalysed by glucose-6-phosphate 1-dehydrogenase: zwf.
Step 2: D-Glucono-1,5-lactone 6-phosphate => 6-Phospho-D-gluconate. Reaction R02035 (HQR01_12425), as in step 2 of module M00008.
Step 3: 6-Phospho-D-gluconate => D-Ribulose 5-phosphate. Reaction R01528 or R10221.
Step 4: D-Ribulose 5-phosphate <=> D-Xylulose 5-phosphate. Reaction R01529 (HQR01_05275), as in step 4 of module M00007.
Step 5: From the product of step 3: D-Ribulose 5-phosphate <=> D-Ribose 5-phosphate. Reaction R01056 (rpiB), as in step 5 of module M00007.
Step 6: D-Ribose 5-phosphate + D-Xylulose 5-phosphate <=> Sedoheptulose 7-phosphate + D-Glyceraldehyde 3-phosphate. Reaction R01641 (tkt), as in step 3 of module M00007.
Step 7: Sedoheptulose 7-phosphate + D-Glyceraldehyde 3-phosphate <=> D-Erythrose 4-phosphate + D-Fructose 6-phosphate. Reaction R08575 (fsa), as in step 2 of module M00007.
Step 8: D-Erythrose 4-phosphate + D-Xylulose 5-phosphate <=> D-Fructose 6-phosphate + D-Glyceraldehyde 3-phosphate. Reaction R01067 (tkt), as in step 1 of module M00007.
Step 9: D-Fructose 6-phosphate <=> alpha-D-Glucose 6-phosphate. alpha-D-Glucose 6-phosphate <=> D-Fructose 6-phosphate (R13199, EC 5.3.1.9). Catalysed by glucose-6-phosphate isomerase: pgi (HQR01_11740).
Step 10: alpha-D-Glucose 6-phosphate <=> beta-D-Glucose 6-phosphate (R02739, EC 5.3.1.9). Catalysed by glucose-6-phosphate isomerase: pgi.

Further reactions
D-Fructose 1,6-bisphosphate <=> D-Glyceraldehyde 3-phosphate. D-Fructose 1,6-bisphosphate <=> Glycerone phosphate + D-Glyceraldehyde 3-phosphate (R01068, EC 4.1.2.13). Catalysed by fructose-bisphosphate aldolase, class I: HQR01_08625.
D-Ribose 5-phosphate <=> 5-Phospho-alpha-D-ribose 1-diphosphate. ATP + D-Ribose 5-phosphate <=> AMP + 5-Phospho-alpha-D-ribose 1-diphosphate (R01049, EC 2.7.6.1). Catalysed by ribose-phosphate pyrophosphokinase: HQR01_06290, HQR01_15105.
D-Fructose 1,6-bisphosphate => D-Fructose 6-phosphate. D-Fructose 1,6-bisphosphate + H2O <=> D-Fructose 6-phosphate + Orthophosphate (R00762, EC 3.1.3.11). Catalysed by fructose-1,6-bisphosphatase II / sedoheptulose-1,7-bisphosphatase: glpX (HQR01_06285).
alpha-D-Glucose 6-phosphate <=> beta-D-Fructose 6-phosphate (R02740, EC 5.3.1.9). Catalysed by glucose-6-phosphate isomerase: pgi.

Modules complete in this genome
PRPP biosynthesis, ribose-5P => PRPP (M00005)
Pentose phosphate pathway, non-oxidative phase, fructose-6P => ribose-5P (M00007)
Entner-Doudoroff pathway, glucose-6P => glyceraldehyde-3P + pyruvate (M00008)
